Tln1
Organism: Rattus norvegicus (translated from human by orthology)
Identifier: G3V852

Regulation collected from pathway and interaction resources:
1. Phosphorylation at Ser425 by Cdk5 [HPRD, PhosphoSite, REACH, RLIMS-P, SIGNOR, Sparser, phosphoELM; PMID 19363486, 24793790, 29511352, 33396266, 33410333]
2. Phosphorylation at Ser1589 by Cdk1 [PhosphoSite]